# Cytoskeleton in muscle cells - Leptospira biflexa serovar Patoc Patoc 1 (Paris)
KEGG pathway lbi04820
Organism: Leptospira biflexa serovar Patoc Patoc 1 (Paris) (Prokaryotes > Bacteria > Spirochaetota > Leptospira)
Genes are placed on KEGG's reference pathway by orthology. The organism may not use every step.
Class: Cellular Processes > Cell motility

Genes
LEPBI_I2749: Putative sodium/potassium-transporting ATPase [K01539; EC 7.2.2.13]
eno (LEPBI_I1704): Enolase (2-phosphoglycerate dehydratase; 2-phospho-D-glycerate hydro-lyase) [K01689; EC 4.2.1.11]
